FAD biosynthesis in Stieleria maiorica

Class: Cofactor biosynthesis. Proteins placed by automatic annotation (unreviewed entries).

Sub-pathway: FAD from FMN
Step 1 of 1: FAD synthase (EC 2.7.7.2); riboflavin kinase (EC 2.7.1.26). Genes: ribF (Mal15_07500, A0A5B9M6K0)
  FMN + ATP + H(+) = FAD + diphosphate [RHEA:17237]
  riboflavin + ATP = FMN + ADP + H(+) [RHEA:14357]
